UMP biosynthesis via salvage pathway in Ornithinicoccus hortensis

Class: Pyrimidine metabolism. Proteins placed by automatic annotation (unreviewed entries).

Sub-pathway: UMP from uracil
Step 1 of 1: uracil phosphoribosyltransferase (EC 2.4.2.9). Genes: upp (FB467_0740, A0A542YNH8)
  UMP + diphosphate = 5-phospho-alpha-D-ribose 1-diphosphate + uracil [RHEA:13017]
